Pathway: DNA replication - Ceratosolen solmsi marchali (fig wasp)
KEGG pathway csol03030
Organism: Ceratosolen solmsi marchali (fig wasp) (Eukaryotes > Animals > Insects > Hymenoptera)
Projected from a reference pathway through KEGG orthologs, so not all of it need apply to this organism.
Class: Genetic Information Processing > Replication and repair

Genes
* mtSSB (105365553): single-stranded DNA-binding protein, mitochondrial [K03111]
* rnh1 (105359645): ribonuclease H1 [K03469; EC 3.1.26.4]
* RpA-70 (105364224): replication protein A 70 kDa DNA-binding subunit [K07466]
* PCNA (105367570): proliferating cell nuclear antigen [K04802]
* Dna2 (105361875): DNA replication ATP-dependent helicase/nuclease DNA2 [K10742; EC 5.6.2.3, 3.1.-.-]
* Fen1 (105368990): flap endonuclease 1 [K04799; EC 3.1.-.-]
* DNAlig1 (105362710): DNA ligase 1 [K10747; EC 6.5.1.1, 6.5.1.6, 6.5.1.7]
* DNApol-alpha180 (105368061): DNA polymerase alpha catalytic subunit [K02320; EC 2.7.7.7]
* DNApol-alpha73 (105360955): DNA polymerase alpha subunit B [K02321]
* DNApol-alpha50 (105368450): DNA primase small subunit-like [K02684; EC 2.7.7.102]
* 105362228: DNA primase small subunit-like [K02684; EC 2.7.7.102]
* 105365043: DNA primase large subunit-like [K02685]
* 105367569: DNA primase large subunit-like [K02685]
* PolD1 (105365547): DNA polymerase delta catalytic subunit [K02327; EC 2.7.7.7]
* 105362309: DNA polymerase delta small subunit-like isoform X1 [K02328]
* 105364300: DNA polymerase delta small subunit-like [K02328]
* 105365925: DNA polymerase delta subunit 3-like [K03504]
* DNApol-epsilon255 (105363015): DNA polymerase epsilon catalytic subunit A [K02324; EC 2.7.7.7]
* DNApol-epsilon58 (105362774): DNA polymerase epsilon subunit 2 [K02325; EC 2.7.7.7]
* Chrac-14 (105359587): DNA polymerase epsilon subunit 3 [K02326; EC 2.7.7.7]
* PolE4 (105360630): DNA polymerase epsilon subunit 4 [K03506; EC 2.7.7.7]
* Mcm2 (105365821): DNA replication licensing factor Mcm2 [K02540; EC 5.6.2.3]
* Mcm3 (105364484): DNA replication licensing factor Mcm3 [K02541; EC 5.6.2.3]
* dpa (105362220): DNA replication licensing factor MCM4 [K02212; EC 5.6.2.3]
* 105360868: DNA replication licensing factor Mcm5 isoform X1 [K02209; EC 5.6.2.3]
* Mcm6 (105360687): DNA replication licensing factor Mcm6 [K02542; EC 5.6.2.3]
* Mcm7 (105367489): DNA replication licensing factor Mcm7 [K02210; EC 5.6.2.3]
* 105365698: replication protein A 32 kDa subunit-A [K10739]
* 105364569: uncharacterized protein LOC105364569 [K10740]
* Gnf1 (105361681): replication factor C subunit 1 [K10754]
* 105367516: replication factor C subunit 4 [K10755]
* RfC4 (105366510): replication factor C subunit 2 isoform X1 [K10755]
* RfC38 (105363601): replication factor C subunit 3 [K10756]
* RfC3 (105359753): replication factor C subunit 5 isoform X1 [K10756]
* 105364991: ribonuclease H2 subunit A [K10743; EC 3.1.26.4]
* 105367491: ribonuclease H2 subunit B [K10744]
* 105359509: ribonuclease H2 subunit C [K10745]
